Pathway: Biosynthesis of unsaturated fatty acids - Thalassotalea fonticola
KEGG pathway tft01040
Organism: Thalassotalea fonticola (Prokaryotes > Bacteria > other Gammaproteobacteria > Thalassotalea)
Genes are placed on KEGG's reference pathway by orthology. The organism may not use every step.
Only part of this genome's gene assignments is listed here.
Class: Metabolism > Lipid metabolism

Reactions:
- Palmitoyl-CoA => Hexadecanoic acid. Palmitoyl-CoA + H2O <=> CoA + Hexadecanoic acid (R01274, EC 3.1.2.20). Catalysed by acyl-CoA thioesterase II: tesB (RI844_13090).
